Phosphatidylglycerol biosynthesis in Orbus hercynius

Class: Phospholipid metabolism. Proteins placed by automatic annotation (unreviewed entries).

Sub-pathway: phosphatidylglycerol from CDP-diacylglycerol
Step 2 of 2: phosphatidylglycerophosphatase (EC 3.1.3.27). Genes: DES39_2075 (A0A495RB59)
  a 1,2-diacyl-sn-glycero-3-phospho-(1'-sn-glycero-3'-phosphate) + H2O = a 1,2-diacyl-sn-glycero-3-phospho-(1'-sn-glycerol) + phosphate [RHEA:33751]
